Glycerophospholipid metabolism in Idiomarina woesei DSM 27808 (part 1 of 2)
Subsystem of EMBL GEMs Idiomarina woesei DSM 27808, a genome-scale metabolic model of Idiomarina woesei DSM 27808. It holds 207 reactions and 20 genes.
The model file names no subsystems; reactions are grouped by the subsystem or pathway that their identifiers have in BiGG, VMH, KEGG or MetaCyc, so a group may be only a fragment of its pathway.

1. Acyl-(acyl carrier protein):phosphate acyltransferase (C12:0)
   Dodecanoyl-ACP (n-C12:0ACP) + H+ + Phosphate → Acyl carrier protein + Dodecanoly-phosphate (n-C12:0)  (cytosol)
   Genes: WP_055437985.1 and WP_055437988.1

2. Acyl-phosphate:glycerol-3-phosphate acyltransferase (C12:0)
   Dodecanoly-phosphate (n-C12:0) + Glycerol 3-phosphate → 1-dodecanoyl-sn-glycerol 3-phosphate + H+ + Phosphate  (cytosol)
   Genes: WP_055438566.1

3. 1-tetradecanoyl-sn-glycerol 3-phosphate O-acyltransferase (n-C12:0), EC 2.3.1.51
   1-dodecanoyl-sn-glycerol 3-phosphate + Dodecanoyl-ACP (n-C12:0ACP) → Acyl carrier protein + 1,2-didodecanoyl-sn-glycerol 3-phosphate  (cytosol)
   Genes: WP_055438580.1 or WP_055439545.1

4. CDP-diacylglycerol synthetase (n-C12:0), EC 2.7.7.41
   CTP + H+ + 1,2-didodecanoyl-sn-glycerol 3-phosphate → CDP-1,2-didodecanoylglycerol + Diphosphate  (cytosol)
   Genes: WP_055438060.1

5. Phosphatidylglycerol synthase (n-C12:0), EC 2.7.8.5
   CDP-1,2-didodecanoylglycerol + Glycerol 3-phosphate → CMP + H+ + Phosphatidylglycerophosphate (didodecanoyl, n-C12:0)  (cytosol)
   Genes: WP_055437909.1

6. Phosphatidylglycerol phosphate phosphatase (n-C14:0), EC 3.1.3.27
   H2O + Phosphatidylglycerophosphate (didodecanoyl, n-C12:0) → Phosphatidylglycerol (didodecanoyl, n-C12:0) + Phosphate  (cytosol)
   Genes: WP_055439549.1

7. Phosphatidylserine syntase (n-C12:0), EC 2.7.8.8
   CDP-1,2-didodecanoylglycerol + L-Serine → CMP + H+ + Phosphatidylserine (didodecanoyl, n-C12:0)  (cytosol)
   Genes: WP_055439869.1

8. Phosphatidylserine decarboxylase (n-C12:0), EC 4.1.1.65
   H+ + Phosphatidylserine (didodecanoyl, n-C12:0) → CO2 + Phosphatidylethanolamine (didodecanoyl, n-C12:0)  (cytosol)
   Genes: WP_055438885.1

9. Phosphatidate phosphatase (n-C12:0)
   H2O + 1,2-didodecanoyl-sn-glycerol 3-phosphate → 1,2-Diacyl-sn-glycerol (didodecanoyl, n-C12:0) + Phosphate  (cytosol)

10. Diacylglycerol kinase (n-C12:0)
   1,2-Diacyl-sn-glycerol (didodecanoyl, n-C12:0) + ATP → ADP + H+ + 1,2-didodecanoyl-sn-glycerol 3-phosphate  (cytosol)
   Genes: WP_055438821.1

11. Acyl-(acyl carrier protein):phosphate acyltransferase (C14:0)
   H+ + Myristoyl-ACP (n-C14:0ACP) + Phosphate → Acyl carrier protein + Tetradecanoyl-phosphate (n-C14:0)  (cytosol)
   Genes: WP_055437985.1 and WP_055437988.1

12. Acyl-phosphate:glycerol-3-phosphate acyltransferase (C14:0)
   Glycerol 3-phosphate + Tetradecanoyl-phosphate (n-C14:0) → 1-tetradecanoyl-sn-glycerol 3-phosphate + H+ + Phosphate  (cytosol)
   Genes: WP_055438566.1

13. 1-tetradecanoyl-sn-glycerol 3-phosphate O-acyltransferase (n-C14:0), EC 2.3.1.51
   1-tetradecanoyl-sn-glycerol 3-phosphate + Myristoyl-ACP (n-C14:0ACP) → Acyl carrier protein + 1,2-ditetradecanoyl-sn-glycerol 3-phosphate  (cytosol)
   Genes: WP_055438580.1 or WP_055439545.1

14. CDP-diacylglycerol synthetase (n-C14:0), EC 2.7.7.41
   CTP + H+ + 1,2-ditetradecanoyl-sn-glycerol 3-phosphate → CDP-1,2-ditetradecanoylglycerol + Diphosphate  (cytosol)
   Genes: WP_055438060.1

15. Phosphatidylglycerol synthase (n-C14:0)
   CDP-1,2-ditetradecanoylglycerol + Glycerol 3-phosphate → CMP + H+ + Phosphatidylglycerophosphate (ditetradecanoyl, n-C14:0)  (cytosol)
   Genes: WP_055437909.1

16. Phosphatidylglycerol phosphate phosphatase (n-C14:0)
   H2O + Phosphatidylglycerophosphate (ditetradecanoyl, n-C14:0) → Phosphatidylglycerol (ditetradecanoyl, n-C14:0) + Phosphate  (cytosol)
   Genes: WP_055439549.1

17. Phosphatidylserine syntase (n-C14:0)
   CDP-1,2-ditetradecanoylglycerol + L-Serine → CMP + H+ + Phosphatidylserine (ditetradecanoyl, n-C14:0)  (cytosol)

18. Phosphatidylserine decarboxylase (n-C14:0)
   H+ + Phosphatidylserine (ditetradecanoyl, n-C14:0) → CO2 + Phosphatidylethanolamine (ditetradecanoyl, n-C14:0)  (cytosol)
   Genes: WP_055438885.1

19. Phosphatidate phosphatase (n-C14:0)
   H2O + 1,2-ditetradecanoyl-sn-glycerol 3-phosphate → 1,2-Diacyl-sn-glycerol (ditetradecanoyl, n-C14:0) + Phosphate  (cytosol)

20. Diacylglycerol kinase (n-C14:0)
   1,2-Diacyl-sn-glycerol (ditetradecanoyl, n-C14:0) + ATP → ADP + H+ + 1,2-ditetradecanoyl-sn-glycerol 3-phosphate  (cytosol)
   Genes: WP_055438821.1

21. Acyl-(acyl carrier protein):phosphate acyltransferase (C14:1)
   H+ + Phosphate + Cis-tetradec-7-enoyl-[acyl-carrier protein] (n-C14:1) → Acyl carrier protein + Tetradecanoyl-phosphate (n-C14:1)  (cytosol)
   Genes: WP_055437985.1 and WP_055437988.1

22. Acyl-phosphate:glycerol-3-phosphate acyltransferase (C14:1)
   Glycerol 3-phosphate + Tetradecanoyl-phosphate (n-C14:1) → 1-tetradec-7-enoyl-sn-glycerol 3-phosphate + H+ + Phosphate  (cytosol)
   Genes: WP_055438566.1

23. 1-tetradec-7-enoyl-sn-glycerol 3-phosphate O-acyltransferase (n-C14:1), EC 2.3.1.51
   1-tetradec-7-enoyl-sn-glycerol 3-phosphate + Cis-tetradec-7-enoyl-[acyl-carrier protein] (n-C14:1) → Acyl carrier protein + 1,2-ditetradec-7-enoyl-sn-glycerol 3-phosphate  (cytosol)
   Genes: WP_055438580.1

24. CDP-diacylglycerol synthetase (n-C14:1), EC 2.7.7.41
   CTP + H+ + 1,2-ditetradec-7-enoyl-sn-glycerol 3-phosphate → CDP-1,2-ditetradec-7-enoylglycerol + Diphosphate  (cytosol)
   Genes: WP_055438060.1

25. Phosphatidylglycerol synthase (n-C14:1)
   CDP-1,2-ditetradec-7-enoylglycerol + Glycerol 3-phosphate → CMP + H+ + Phosphatidylglycerophosphate (ditetradec-7-enoyl, n-C14:1)  (cytosol)
   Genes: WP_055437909.1

26. Phosphatidylglycerol phosphate phosphatase (n-C14:1)
   H2O + Phosphatidylglycerophosphate (ditetradec-7-enoyl, n-C14:1) → Phosphatidylglycerol (ditetradec-7-enoyl, n-C14:1) + Phosphate  (cytosol)
   Genes: WP_055439549.1

27. Phosphatidylserine syntase (n-C14:1)
   CDP-1,2-ditetradec-7-enoylglycerol + L-Serine → CMP + H+ + Phosphatidylserine (ditetradec-7-enoyl, n-C14:1)  (cytosol)

28. Phosphatidylserine decarboxylase (n-C14:1)
   H+ + Phosphatidylserine (ditetradec-7-enoyl, n-C14:1) → CO2 + Phosphatidylethanolamine (ditetradec-7-enoyl, n-C14:1)  (cytosol)
   Genes: WP_055438885.1

29. Phosphatidate phosphatase (n-C14:1)
   H2O + 1,2-ditetradec-7-enoyl-sn-glycerol 3-phosphate → 1,2-Diacyl-sn-glycerol (ditetradec-7-enoyl, n-C14:1) + Phosphate  (cytosol)

30. Diacylglycerol kinase (n-C14:1)
   1,2-Diacyl-sn-glycerol (ditetradec-7-enoyl, n-C14:1) + ATP → ADP + H+ + 1,2-ditetradec-7-enoyl-sn-glycerol 3-phosphate  (cytosol)
   Genes: WP_055438821.1

31. Acyl-(acyl carrier protein):phosphate acyltransferase (C16:0)
   H+ + Palmitoyl-ACP (n-C16:0ACP) + Phosphate → Acyl carrier protein + Hexadecanoyl-phosphate (n-C16:0)  (cytosol)
   Genes: WP_055437985.1 and WP_055437988.1

32. Acyl-phosphate:glycerol-3-phosphate acyltransferase (C16:0)
   Glycerol 3-phosphate + Hexadecanoyl-phosphate (n-C16:0) → 1-hexadecanoyl-sn-glycerol 3-phosphate + H+ + Phosphate  (cytosol)
   Genes: WP_055438566.1

33. 1-hexadecanoyl-sn-glycerol 3-phosphate O-acyltransferase (n-C16:0), EC 2.3.1.51
   1-hexadecanoyl-sn-glycerol 3-phosphate + Palmitoyl-ACP (n-C16:0ACP) → Acyl carrier protein + 1,2-dihexadecanoyl-sn-glycerol 3-phosphate  (cytosol)
   Genes: WP_055438580.1 or WP_055439545.1

34. CDP-diacylglycerol synthetase (n-C16:0), EC 2.7.7.41
   CTP + H+ + 1,2-dihexadecanoyl-sn-glycerol 3-phosphate → CDP-1,2-dihexadecanoylglycerol + Diphosphate  (cytosol)
   Genes: WP_055438060.1

35. CDPPT160
   CDP-1,2-dihexadecanoylglycerol + Myo-Inositol → CMP + H+ + Phosphatidyl 1D myo inositol  (cytosol)

36. Phosphatidylglycerol synthase (n-C16:0), EC 2.7.8.5
   CDP-1,2-dihexadecanoylglycerol + Glycerol 3-phosphate → CMP + H+ + Phosphatidylglycerophosphate (dihexadecanoyl, n-C16:0)  (cytosol)
   Genes: WP_055437909.1

37. Phosphatidylglycerol phosphate phosphatase (n-C16:0), EC 3.1.3.27
   H2O + Phosphatidylglycerophosphate (dihexadecanoyl, n-C16:0) → Phosphatidylglycerol (dihexadecanoyl, n-C16:0) + Phosphate  (cytosol)
   Genes: WP_055439549.1

38. Phosphatidylserine syntase (n-C16:0), EC 2.7.8.8
   CDP-1,2-dihexadecanoylglycerol + L-Serine → CMP + H+ + Phosphatidylserine (dihexadecanoyl, n-C16:0)  (cytosol)
   Genes: WP_055439869.1

39. Phosphatidylserine decarboxylase (n-C16:0), EC 4.1.1.65
   H+ + Phosphatidylserine (dihexadecanoyl, n-C16:0) → CO2 + Phosphatidylethanolamine (dihexadecanoyl, n-C16:0)  (cytosol)
   Genes: WP_055438885.1

40. Acyl-(acyl carrier protein):phosphate acyltransferase (C16:1)
   H+ + Cis-hexadec-9-enoyl-[acyl-carrier protein] (n-C16:1) + Phosphate → Acyl carrier protein + Hexadecanoyl-phosphate (n-C16:1)  (cytosol)
   Genes: WP_055437985.1 and WP_055437988.1

41. Acyl-phosphate:glycerol-3-phosphate acyltransferase (C16:1)
   Glycerol 3-phosphate + Hexadecanoyl-phosphate (n-C16:1) → 1-hexadec-9-enoyl-sn-glycerol 3-phosphate + H+ + Phosphate  (cytosol)
   Genes: WP_055438566.1

42. 1-hexadec-7-enoyl-sn-glycerol 3-phosphate O-acyltransferase (n-C16:1), EC 2.3.1.51
   1-hexadec-9-enoyl-sn-glycerol 3-phosphate + Cis-hexadec-9-enoyl-[acyl-carrier protein] (n-C16:1) → Acyl carrier protein + 1,2-dihexadec-9-enoyl-sn-glycerol 3-phosphate  (cytosol)
   Genes: WP_055438580.1 or WP_055439545.1

43. CDP-diacylglycerol synthetase (n-C16:1), EC 2.7.7.41
   CTP + H+ + 1,2-dihexadec-9-enoyl-sn-glycerol 3-phosphate → CDP-1,2-dihexadec-9-enoylglycerol + Diphosphate  (cytosol)
   Genes: WP_055438060.1

44. Phosphatidylglycerol synthase (n-C16:1), EC 2.7.8.5
   CDP-1,2-dihexadec-9-enoylglycerol + Glycerol 3-phosphate → CMP + H+ + Phosphatidylglycerophosphate (dihexadec-9-enoyl, n-C16:1)  (cytosol)
   Genes: WP_055437909.1

45. Phosphatidylglycerol phosphate phosphatase (n-C16:1), EC 3.1.3.27
   H2O + Phosphatidylglycerophosphate (dihexadec-9-enoyl, n-C16:1) → Phosphatidylglycerol (dihexadec-9-enoyl, n-C16:1) + Phosphate  (cytosol)
   Genes: WP_055439549.1

46. Phosphatidylserine syntase (n-C16:1), EC 2.7.8.8
   CDP-1,2-dihexadec-9-enoylglycerol + L-Serine → CMP + H+ + Phosphatidylserine (dihexadec-9-enoyl, n-C16:1)  (cytosol)
   Genes: WP_055439869.1

47. Phosphatidylserine decarboxylase (n-C16:1), EC 4.1.1.65
   H+ + Phosphatidylserine (dihexadec-9-enoyl, n-C16:1) → CO2 + Phosphatidylethanolamine (dihexadec-9enoyl, n-C16:1)  (cytosol)
   Genes: WP_055438885.1

48. Phosphatidate phosphatase (n-C16:1)
   H2O + 1,2-dihexadec-9-enoyl-sn-glycerol 3-phosphate → 1,2-Diacyl-sn-glycerol (dihexadec-9-enoyl, n-C16:1) + Phosphate  (cytosol)

49. Diacylglycerol kinase (n-C16:1)
   1,2-Diacyl-sn-glycerol (dihexadec-9-enoyl, n-C16:1) + ATP → ADP + H+ + 1,2-dihexadec-9-enoyl-sn-glycerol 3-phosphate  (cytosol)
   Genes: WP_055438821.1

50. Acyl-(acyl carrier protein):phosphate acyltransferase (C18:0)
   H+ + Octadecanoyl-ACP (n-C18:0ACP) + Phosphate → Acyl carrier protein + Octadecanoyl-phosphate (n-C18:0)  (cytosol)
   Genes: WP_055437985.1 and WP_055437988.1

51. Acyl-phosphate:glycerol-3-phosphate acyltransferase (C18:0)
   Glycerol 3-phosphate + Octadecanoyl-phosphate (n-C18:0) → 1-octadecanoyl-sn-glycerol 3-phosphate + H+ + Phosphate  (cytosol)
   Genes: WP_055438566.1

52. 1-octadecanoyl-sn-glycerol 3-phosphate O-acyltransferase (n-C18:0), EC 2.3.1.51
   1-octadecanoyl-sn-glycerol 3-phosphate + Octadecanoyl-ACP (n-C18:0ACP) → Acyl carrier protein + 1,2-dioctadecanoyl-sn-glycerol 3-phosphate  (cytosol)
   Genes: WP_055438580.1 or WP_055439545.1

53. CDP-diacylglycerol synthetase (n-C18:0), EC 2.7.7.41
   CTP + H+ + 1,2-dioctadecanoyl-sn-glycerol 3-phosphate → CDP-1,2-dioctadecanoylglycerol + Diphosphate  (cytosol)
   Genes: WP_055438060.1

54. Phosphatidylglycerol synthase (n-C18:0), EC 2.7.8.5
   CDP-1,2-dioctadecanoylglycerol + Glycerol 3-phosphate → CMP + H+ + Phosphatidylglycerophosphate (dioctadecanoyl, n-C18:0)  (cytosol)
   Genes: WP_055437909.1

55. Phosphatidylglycerol phosphate phosphatase (n-C18:0), EC 3.1.3.27
   H2O + Phosphatidylglycerophosphate (dioctadecanoyl, n-C18:0) → Phosphatidylglycerol (dioctadecanoyl, n-C18:0) + Phosphate  (cytosol)
   Genes: WP_055439549.1

56. Phosphatidylserine syntase (n-C18:0), EC 2.7.8.8
   CDP-1,2-dioctadecanoylglycerol + L-Serine → CMP + H+ + Phosphatidylserine (dioctadecanoyl, n-C18:0)  (cytosol)
   Genes: WP_055439869.1

57. Phosphatidylserine decarboxylase (n-C18:0), EC 4.1.1.65
   H+ + Phosphatidylserine (dioctadecanoyl, n-C18:0) → CO2 + Phosphatidylethanolamine (dioctadecanoyl, n-C18:0)  (cytosol)
   Genes: WP_055438885.1

58. Phosphatidate phosphatase (n-C18:0)
   H2O + 1,2-dioctadecanoyl-sn-glycerol 3-phosphate → 1,2-Diacyl-sn-glycerol (dioctadecanoyl, n-C18:0) + Phosphate  (cytosol)

59. Diacylglycerol kinase (n-C18:0)
   1,2-Diacyl-sn-glycerol (dioctadecanoyl, n-C18:0) + ATP → ADP + H+ + 1,2-dioctadecanoyl-sn-glycerol 3-phosphate  (cytosol)
   Genes: WP_055438821.1

60. Acyl-(acyl carrier protein):phosphate acyltransferase (C18:1)
   H+ + Cis-octadec-11-enoyl-[acyl-carrier protein] (n-C18:1) + Phosphate → Acyl carrier protein + Octadecanoyl-phosphate (n-C18:1)  (cytosol)
   Genes: WP_055437985.1 and WP_055437988.1

61. Acyl-phosphate:glycerol-3-phosphate acyltransferase (C18:1)
   Glycerol 3-phosphate + Octadecanoyl-phosphate (n-C18:1) → 1-octadec-11-enoyl-sn-glycerol 3-phosphate + H+ + Phosphate  (cytosol)
   Genes: WP_055438566.1

62. 1-octadec-7-enoyl-sn-glycerol 3-phosphate O-acyltransferase (n-C18:1), EC 2.3.1.51
   1-octadec-11-enoyl-sn-glycerol 3-phosphate + Cis-octadec-11-enoyl-[acyl-carrier protein] (n-C18:1) → Acyl carrier protein + 1,2-dioctadec-11-enoyl-sn-glycerol 3-phosphate  (cytosol)
   Genes: WP_055438580.1 or WP_055439545.1

63. CDP-diacylglycerol synthetase (n-C18:1), EC 2.7.7.41
   CTP + H+ + 1,2-dioctadec-11-enoyl-sn-glycerol 3-phosphate → CDP-1,2-dioctadec-11-enoylglycerol + Diphosphate  (cytosol)
   Genes: WP_055438060.1

64. Phosphatidylglycerol synthase (n-C18:1), EC 2.7.8.5
   CDP-1,2-dioctadec-11-enoylglycerol + Glycerol 3-phosphate → CMP + H+ + Phosphatidylglycerophosphate (dioctadec-11-enoyl, n-C18:1)  (cytosol)
   Genes: WP_055437909.1

65. Phosphatidylglycerol phosphate phosphatase (n-C18:1), EC 3.1.3.27
   H2O + Phosphatidylglycerophosphate (dioctadec-11-enoyl, n-C18:1) → Phosphatidylglycerol (dioctadec-11-enoyl, n-C18:1) + Phosphate  (cytosol)
   Genes: WP_055439549.1

66. Phosphatidylserine syntase (n-C18:1), EC 2.7.8.8
   CDP-1,2-dioctadec-11-enoylglycerol + L-Serine → CMP + H+ + Phosphatidylserine (dioctadec-11-enoyl, n-C18:1)  (cytosol)
   Genes: WP_055439869.1

67. Phosphatidylserine decarboxylase (n-C18:1), EC 4.1.1.65
   H+ + Phosphatidylserine (dioctadec-11-enoyl, n-C18:1) → CO2 + Phosphatidylethanolamine (dioctadec-11-enoyl, n-C18:1)  (cytosol)
   Genes: WP_055438885.1

68. Phosphatidate phosphatase (n-C18:1)
   H2O + 1,2-dioctadec-11-enoyl-sn-glycerol 3-phosphate → 1,2-Diacyl-sn-glycerol (dioctadec-11-enoyl, n-C18:1) + Phosphate  (cytosol)

69. Diacylglycerol kinase (n-C18:1)
   1,2-Diacyl-sn-glycerol (dioctadec-11-enoyl, n-C18:1) + ATP → ADP + H+ + 1,2-dioctadec-11-enoyl-sn-glycerol 3-phosphate  (cytosol)
   Genes: WP_055438821.1

70. Diacylglycerol kinase (n-C16:0), EC 2.7.1.107
   1,2-Diacyl-sn-glycerol (dihexadecanoyl, n-C16:0) + ATP → ADP + H+ + 1,2-dihexadecanoyl-sn-glycerol 3-phosphate  (cytosol)
   Genes: WP_055438821.1

71. Glycerol-3-phosphate dehydrogenase (NADP), EC 1.1.1.94
   Dihydroxyacetone phosphate + H+ + NADPH → Glycerol 3-phosphate + NADP+  (cytosol)
   Genes: WP_055439764.1

72. Glycerol-3-phosphate acyltransferase (C12:0), EC 2.3.1.15
   Dodecanoyl-ACP (n-C12:0ACP) + Glycerol 3-phosphate → 1-dodecanoyl-sn-glycerol 3-phosphate + Acyl carrier protein  (cytosol)
   Genes: WP_055439739.1 or (WP_055437985.1 and WP_055439739.1)

73. Glycerol-3-phosphate acyltransferase (C14:0), EC 2.3.1.15
   Glycerol 3-phosphate + Myristoyl-ACP (n-C14:0ACP) → 1-tetradecanoyl-sn-glycerol 3-phosphate + Acyl carrier protein  (cytosol)
   Genes: WP_055439739.1 or (WP_055437985.1 and WP_055439739.1)

74. Glycerol-3-phosphate acyltransferase (C14:1), EC 2.3.1.15
   Glycerol 3-phosphate + Cis-tetradec-7-enoyl-[acyl-carrier protein] (n-C14:1) → 1-tetradec-7-enoyl-sn-glycerol 3-phosphate + Acyl carrier protein  (cytosol)
   Genes: WP_055439739.1 or (WP_055437985.1 and WP_055439739.1)

75. Glycerol-3-phosphate acyltransferase (C16:0), EC 2.3.1.15
   Glycerol 3-phosphate + Palmitoyl-ACP (n-C16:0ACP) → 1-hexadecanoyl-sn-glycerol 3-phosphate + Acyl carrier protein  (cytosol)
   Genes: WP_055439739.1 or (WP_055437985.1 and WP_055439739.1)

76. Glycerol-3-phosphate acyltransferase (C16:1), EC 2.3.1.15
   Glycerol 3-phosphate + Cis-hexadec-9-enoyl-[acyl-carrier protein] (n-C16:1) → 1-hexadec-9-enoyl-sn-glycerol 3-phosphate + Acyl carrier protein  (cytosol)
   Genes: WP_055439739.1 or (WP_055437985.1 and WP_055439739.1)

77. Glycerol-3-phosphate acyltransferase (C18:0), EC 2.3.1.15
   Glycerol 3-phosphate + Octadecanoyl-ACP (n-C18:0ACP) → 1-octadecanoyl-sn-glycerol 3-phosphate + Acyl carrier protein  (cytosol)
   Genes: WP_055439739.1 or (WP_055437985.1 and WP_055439739.1)

78. Glycerol-3-phosphate acyltransferase (C18:1), EC 2.3.1.15
   Glycerol 3-phosphate + Cis-octadec-11-enoyl-[acyl-carrier protein] (n-C18:1) → 1-octadec-11-enoyl-sn-glycerol 3-phosphate + Acyl carrier protein  (cytosol)
   Genes: WP_055439739.1 or (WP_055437985.1 and WP_055439739.1)

79. Glycerophosphodiester phosphodiesterase (Glycerophosphocholine), EC 3.1.4.46
   Sn-Glycero-3-phosphocholine + H2O → Choline + Glycerol 3-phosphate + H+  (cytosol)
   Genes: WP_055438886.1 or WP_055439600.1

80. Glycerophosphodiester phosphodiesterase (Glycerophosphocholine), EC 3.1.4.46
   Sn-Glycero-3-phosphocholine + H2O → Choline + Glycerol 3-phosphate + H+  (periplasm)
   Genes: WP_055439600.1

81. Glycerophosphodiester phosphodiesterase (Glycerophosphoserine), EC 3.1.4.46
   Glycerophosphoserine + H2O → Glycerol 3-phosphate + H+ + L-Serine  (cytosol)
   Genes: WP_055438886.1 or WP_055439600.1

82. Glycerophosphodiester phosphodiesterase (Glycerophosphoserine), EC 3.1.4.46
   Glycerophosphoserine + H2O → Glycerol 3-phosphate + H+ + L-Serine  (periplasm)
   Genes: WP_055439600.1

83. Glycerophosphodiester phosphodiesterase (Glycerophosphoinositol), EC 3.1.4.44
   Sn-Glycero-3-phospho-1-inositol + H2O → Glycerol 3-phosphate + H+ + Myo-Inositol  (cytosol)
   Genes: WP_055438886.1 or WP_055439600.1

84. Glycerophosphodiester phosphodiesterase (Glycerophosphoinositol), EC 3.1.4.44
   Sn-Glycero-3-phospho-1-inositol + H2O → Glycerol 3-phosphate + H+ + Myo-Inositol  (periplasm)
   Genes: WP_055439600.1

85. Lysophospholipase L2 (2-acylglycerophosphotidate, n-C12:0), EC 3.1.1.5
   2-dodecanoyl-sn-glycerol 3-phosphate + H2O → Dodecanoate (n-C12:0) + Glycerol 3-phosphate + 2 H+  (cytosol)
   Genes: WP_055439021.1

86. 2-acyl-glycerophospho-ethanolamine acyltransferase (n-C12:0)
   2-Acyl-sn-glycero-3-phosphoethanolamine (n-C12:0) + ATP + Dodecanoate (n-C12:0) → AMP + Phosphatidylethanolamine (didodecanoyl, n-C12:0) + Diphosphate  (cytosol)
   Genes: WP_055438815.1

87. 2-acyl-glycerophospho-glycerol acyltransferase (n-C12:0)
   2-Acyl-sn-glycero-3-phosphoglycerol (n-C12:0) + ATP + Dodecanoate (n-C12:0) → AMP + Phosphatidylglycerol (didodecanoyl, n-C12:0) + Diphosphate  (cytosol)
   Genes: WP_055438815.1

88. Lysophospholipase L2 (2-acylglycerophosphotidate, n-C14:0), EC 3.1.1.5
   2-tetradecanoyl-sn-glycerol 3-phosphate + H2O → Glycerol 3-phosphate + 2 H+ + Tetradecanoate (n-C14:0)  (cytosol)
   Genes: WP_055439021.1

89. 2-acyl-glycerophospho-ethanolamine acyltransferase (n-C14:0)
   2-Acyl-sn-glycero-3-phosphoethanolamine (n-C14:0) + ATP + Tetradecanoate (n-C14:0) → AMP + Phosphatidylethanolamine (ditetradecanoyl, n-C14:0) + Diphosphate  (cytosol)
   Genes: WP_055438815.1

90. 2-acyl-glycerophospho-glycerol acyltransferase (n-C14:0)
   2-Acyl-sn-glycero-3-phosphoglycerol (n-C14:0) + ATP + Tetradecanoate (n-C14:0) → AMP + Phosphatidylglycerol (ditetradecanoyl, n-C14:0) + Diphosphate  (cytosol)
   Genes: WP_055438815.1

91. Lysophospholipase L2 (2-acylglycerophosphotidate, n-C14:1), EC 3.1.1.5
   2-tetradec-7-enoyl-sn-glycerol 3-phosphate + H2O → Glycerol 3-phosphate + 2 H+ + Tetradecenoate (n-C14:1)  (cytosol)
   Genes: WP_055439021.1

92. 2-acyl-glycerophospho-ethanolamine acyltransferase (n-C14:1)
   2-Acyl-sn-glycero-3-phosphoethanolamine (n-C14:1) + ATP + Tetradecenoate (n-C14:1) → AMP + Phosphatidylethanolamine (ditetradec-7-enoyl, n-C14:1) + Diphosphate  (cytosol)
   Genes: WP_055438815.1

93. 2-acyl-glycerophospho-glycerol acyltransferase (n-C14:1)
   2-Acyl-sn-glycero-3-phosphoglycerol (n-C14:1) + ATP + Tetradecenoate (n-C14:1) → AMP + Phosphatidylglycerol (ditetradec-7-enoyl, n-C14:1) + Diphosphate  (cytosol)
   Genes: WP_055438815.1

94. Lysophospholipase L2 (2-acylglycerophosphotidate, n-C16:0), EC 3.1.1.5
   2-hexadecanoyl-sn-glycerol 3-phosphate + H2O → Glycerol 3-phosphate + 2 H+ + Hexadecanoate (n-C16:0)  (cytosol)
   Genes: WP_055439021.1

95. 2-acyl-glycerophospho-ethanolamine acyltransferase (n-C16:0), EC 2.3.1.40
   2-Acyl-sn-glycero-3-phosphoethanolamine (n-C16:0) + ATP + Hexadecanoate (n-C16:0) → AMP + Phosphatidylethanolamine (dihexadecanoyl, n-C16:0) + Diphosphate  (cytosol)
   Genes: WP_055438815.1

96. 2-acyl-glycerophospho-glycerol acyltransferase (n-C16:0)
   2-Acyl-sn-glycero-3-phosphoglycerol (n-C16:0) + ATP + Hexadecanoate (n-C16:0) → AMP + Phosphatidylglycerol (dihexadecanoyl, n-C16:0) + Diphosphate  (cytosol)
   Genes: WP_055438815.1

97. Lysophospholipase L2 (2-acylglycerophosphotidate, n-C16:1)
   2-hexadec-9-enoyl-sn-glycerol 3-phosphate + H2O → Glycerol 3-phosphate + 2 H+ + Hexadecenoate (n-C16:1)  (cytosol)
   Genes: WP_055439021.1

98. 2-acyl-glycerophospho-ethanolamine acyltransferase (n-C16:1)
   2-Acyl-sn-glycero-3-phosphoethanolamine (n-C16:1) + ATP + Hexadecenoate (n-C16:1) → AMP + Phosphatidylethanolamine (dihexadec-9enoyl, n-C16:1) + Diphosphate  (cytosol)
   Genes: WP_055438815.1

99. 2-acyl-glycerophospho-glycerol acyltransferase (n-C16:1)
   2-Acyl-sn-glycero-3-phosphoglycerol (n-C16:1) + ATP + Hexadecenoate (n-C16:1) → AMP + Phosphatidylglycerol (dihexadec-9-enoyl, n-C16:1) + Diphosphate  (cytosol)
   Genes: WP_055438815.1

100. Lysophospholipase L2 (2-acylglycerophosphotidate, n-C18:0), EC 3.1.1.5
   2-octadecanoyl-sn-glycerol 3-phosphate + H2O → Glycerol 3-phosphate + 2 H+ + Octadecanoate (n-C18:0)  (cytosol)
   Genes: WP_055439021.1

101. 2-acyl-glycerophospho-ethanolamine acyltransferase (n-C18:0), EC 2.3.1.40
   2-Acyl-sn-glycero-3-phosphoethanolamine (n-C18:0) + ATP + Octadecanoate (n-C18:0) → AMP + Phosphatidylethanolamine (dioctadecanoyl, n-C18:0) + Diphosphate  (cytosol)
   Genes: WP_055438815.1

102. 2-acyl-glycerophospho-glycerol acyltransferase (n-C18:0)
   2-Acyl-sn-glycero-3-phosphoglycerol (n-C18:0) + ATP + Octadecanoate (n-C18:0) → AMP + Phosphatidylglycerol (dioctadecanoyl, n-C18:0) + Diphosphate  (cytosol)
   Genes: WP_055438815.1

103. Lysophospholipase L2 (2-acylglycerophosphotidate, n-C18:1)
   2-octadec-11-enoyl-sn-glycerol 3-phosphate + H2O → Glycerol 3-phosphate + 2 H+ + Octadecenoate (n-C18:1)  (cytosol)
   Genes: WP_055439021.1

104. 2-acyl-glycerophospho-ethanolamine acyltransferase (n-C18:1)
   2-Acyl-sn-glycero-3-phosphoethanolamine (n-C18:1) + ATP + Octadecenoate (n-C18:1) → AMP + Phosphatidylethanolamine (dioctadec-11-enoyl, n-C18:1) + Diphosphate  (cytosol)
   Genes: WP_055438815.1

105. 2-acyl-glycerophospho-glycerol acyltransferase (n-C18:1)
   2-Acyl-sn-glycero-3-phosphoglycerol (n-C18:1) + ATP + Octadecenoate (n-C18:1) → AMP + Phosphatidylglycerol (dioctadec-11-enoyl, n-C18:1) + Diphosphate  (cytosol)
   Genes: WP_055438815.1

106. Lysophospholipase L2 (2-acylglycerophosphoethanolamine, n-C12:0)
   2-Acyl-sn-glycero-3-phosphoethanolamine (n-C12:0) + H2O → Dodecanoate (n-C12:0) + Sn-Glycero-3-phosphoethanolamine + H+  (cytosol)
   Genes: WP_055439021.1